Pathway: Ascorbate and aldarate metabolism - Thiomicrospira aerophila
KEGG pathway tao00053
Organism: Thiomicrospira aerophila (Prokaryotes > Bacteria > other Gammaproteobacteria > Thiomicrospira)
Genes are placed on KEGG's reference pathway by orthology. The organism may not use every step.
Class: Metabolism > Carbohydrate metabolism

[UDP-GlcA/GalA biosynthesis, UDP-Glc => UDP-GlcA => UDP-GalA (module M00999, complete in this genome)]
1) UDP-glucose => UDP-glucuronate. UDP-glucose + H2O + 2 NAD+ <=> UDP-glucuronate + 2 NADH + 2 H+ (R00286, EC 1.1.1.22). Catalysed by UDPglucose 6-dehydrogenase: THIAE_01305, THIAE_02280.
2) UDP-glucuronate <=> UDP-D-galacturonate (R01385, EC 5.1.3.6). Catalysed by UDP-glucuronate 4-epimerase: THIAE_04235.

[Compounds on the reference map, across all species]
Pyruvate; 2-Oxoglutarate; UDP-glucose; Ascorbate; GDP-mannose; myo-Inositol; UDP-glucuronate; D-Glucuronate; D-Arabinose; D-Xylulose 5-phosphate; L-Arabinose; D-Galacturonate; 2,5-Dioxopentanoate; L-Arabinonate; D-Tagaturonate; UDP-D-galacturonate; 3-Dehydro-L-gulonate; D-Arabinono-1,4-lactone; 5-Dehydro-4-deoxy-D-glucarate; 2-Dehydro-3-deoxy-L-arabinonate; L-Gulonate; D-Glucarate; D-Arabinonate; D-Galactarate; L-Gulono-1,4-lactone; Monodehydroascorbate; L-Ribulose 5-phosphate; L-Arabinono-1,4-lactone; L-Galactono-1,4-lactone; 2-Hydroxy-3-oxopropanoate; Threonate; L-Galactose; GDP-L-galactose; D-Glucuronolactone; beta-D-Glucuronoside; 3-Dehydro-L-threonate; L-xylo-Hexulonolactone; L-Xylulose 5-phosphate; 2-Dehydro-3-deoxy-D-xylonate; 2-Dehydro-3-deoxy-D-glucarate; 1-Phospho-alpha-D-galacturonate; (4R,5S)-4,5,6-Trihydroxy-2,3-dioxohexanoate; D-Glucuronate 1-phosphate; L-Xylonate; L-Lyxonate; Dehydroascorbate; Dehydro-D-arabinono-1,4-lactone; 3-Dehydro-L-gulonate 6-phosphate; L-Gulose; L-Gulose 1-phosphate; GDP-L-gulose; beta-L-Galactose 1-phosphate; L-Galactonate; L-Ascorbate 6-phosphate; D-Galactaro-1,5-lactone; D-Galactaro-1,4-lactone; L-Galactono-1,5-lactone

[Modules complete in this genome]
* UDP-GlcA/GalA biosynthesis, UDP-Glc => UDP-GlcA => UDP-GalA (M00999)

[Related pathways]
* Citrate cycle (TCA cycle); Pentose and glucuronate interconversions; Fructose and mannose metabolism; Amino sugar and nucleotide sugar metabolism; Glyoxylate and dicarboxylate metabolism
